UMPS
Organism: Homo sapiens
Modification: phosphorylation
Evidence: text mining, prediction, high-throughput screens or automatic expansion of pathway diagrams; not curated as such by hand; the effect may be indirect
Protein name: Uridine 5'-monophosphate synthase

Proteins and sites reported downstream:
1. RB1: Ser795 [REACH; PMID 19789308]; Ser807 [REACH; PMID 19789308]; Ser811 [REACH; PMID 19789308]